Organism: Mycolicibacterium peregrinum. Proteins placed by automatic annotation (unreviewed entries).

Sub-pathway: (R)-pantoate from 3-methyl-2-oxobutanoate
Step 1 of 2: 3-methyl-2-oxobutanoate hydroxymethyltransferase (EC 2.1.2.11). Genes: panB (EJD98_23565, A0A1A0VYT1)
  (6R)-5,10-methylene-5,6,7,8-tetrahydrofolate + 3-methyl-2-oxobutanoate + H2O = 2-dehydropantoate + (6S)-5,6,7,8-tetrahydrofolate [RHEA:11824]
Step 2 of 2: 2-dehydropantoate 2-reductase (EC 1.1.1.169). Genes: EJD98_13730 (A0A4Z0HLF7)
  (R)-pantoate + NADP(+) = 2-dehydropantoate + NADPH + H(+) [RHEA:16233]

Sub-pathway: beta-alanine from L-aspartate
Step 1 of 1: aspartate 1-decarboxylase (EC 4.1.1.11). Genes: panD (EJD98_16455, A0A4Z0HN78)
  L-aspartate + H(+) = beta-alanine + CO2 [RHEA:19497]

Sub-pathway: (R)-pantothenate from (R)-pantoate and beta-alanine
Step 1 of 1: pantoate--beta-alanine ligase (AMP-forming) (EC 6.3.2.1). Genes: panC (EJD98_16450, A0A4Z0HNC4)
  (R)-pantoate + beta-alanine + ATP = (R)-pantothenate + AMP + diphosphate + H(+) [RHEA:10912]

Pathway: (R)-pantothenate biosynthesis (cofactor biosynthesis) in Mycolicibacterium peregrinum.
